AGORA2 Clostridium cochlearium NCTC13027: Purine synthesis
Organism: Clostridium cochlearium NCTC13027
9 reactions and 8 genes.

1. Phosphoribosylaminoimidazolecarboxamide Formyltransferase (AICART), EC 2.1.2.3
   10-Formyltetrahydrofolate + 5-Amino-1-(5-Phospho-D-ribosyl)imidazole-4-carboxamide <-> 5-Formamido-1-(5-phospho-D-ribosyl)imidazole-4-carboxamide + 5,6,7,8-Tetrahydrofolate  (cytosol)
   Genes: purH [CKV72_RS08305] and purH [CKV72_RS08305]
   Rhea 22195; KEGG R04560; MetaNetX MNXR95639

2. IMP Cyclohydrolase (IMPC), EC 2.1.2.3, 3.5.4.10
   H2O + IMP <-> 5-Formamido-1-(5-phospho-D-ribosyl)imidazole-4-carboxamide  (cytosol)
   Genes: purH [CKV72_RS08305] and purH [CKV72_RS08305]
   Rhea 18448; KEGG R01127; MetaNetX MNXR100783

3. Glutamine Phosphoribosyldiphosphate Amidotransferase (GLUPRT), EC 2.4.2.14
   L-glutamine + H2O + 5-Phospho-alpha-D-ribose 1-diphosphate -> L-glutamate + Diphosphate + 5-Phospho-beta-D-ribosylamine  (cytosol)
   Genes: purF [CKV72_RS08320]
   Rhea 14908; KEGG R01072; MetaNetX MNXR100287

4. phosphoribosylglycinamide synthetase (PRAGS), EC 6.3.4.13
   ATP + Glycine + 5-Phospho-beta-D-ribosylamine -> ADP + N1-(5-Phospho-D-ribosyl)glycinamide + H+ + phosphate  (cytosol)
   Genes: purD [CKV72_RS08300]
   MetaNetX MNXR69784

5. phosphoribosylglycinamide formyltransferase, irreversible (GARFTi), EC 2.1.2.2
   10-Formyltetrahydrofolate + N1-(5-Phospho-D-ribosyl)glycinamide -> N2-Formyl-N1-(5-phospho-D-ribosyl)glycinamide + H+ + 5,6,7,8-Tetrahydrofolate  (cytosol)
   Genes: purN [CKV72_RS08310]
   MetaNetX MNXR2551

6. Phosphoribosylformylglycinamidine Synthase (PRFGS), EC 6.3.5.3
   ATP + N2-Formyl-N1-(5-phospho-D-ribosyl)glycinamide + L-glutamine + H2O -> ADP + 2-(Formamido)-N1-(5-phospho-D-ribosyl)acetamidine + L-glutamate + H+ + phosphate  (cytosol)
   Genes: CKV72_RS04075 and CKV72_RS04075 and unknown gene
   MetaNetX MNXR103165

7. phosphoribosylaminoimidazole synthase (PRAIS), EC 6.3.3.1
   ATP + 2-(Formamido)-N1-(5-phospho-D-ribosyl)acetamidine -> ADP + 5-amino-1-(5-phospho-D-ribosyl)imidazole + 2 H+ + phosphate  (cytosol)
   Genes: purM [CKV72_RS08315]
   MetaNetX MNXR103157

8. Phosphoribosylaminoimidazole carboxylase (AIRC4), EC 4.1.1.21
   5-amino-1-(5-phospho-D-ribosyl)imidazole + ATP + Bicarbonate -> 5-amino-1-(5-phospho-D-ribosyl)imidazole-4-carboxylate + ADP + H+ + phosphate  (cytosol)
   Genes: purE [CKV72_RS08325] and unknown gene
   MetaNetX MNXR79878

9. phosphoribosylaminoimidazolesuccinocarboxamide synthase (PRASCSi), EC 6.3.2.6
   5-amino-1-(5-phospho-D-ribosyl)imidazole-4-carboxylate + L-aspartate + ATP -> (S)-2-[5-Amino-1-(5-phospho-D-ribosyl)imidazole-4-carboxamido]succinate + ADP + H+ + phosphate  (cytosol)
   Genes: CKV72_RS04605
   MetaNetX MNXR103158